1931275.8 (emmamglass/ProbioticsAndWomensHealth): Arginine and proline metabolism
Organism: Neisseria dumasiana
30 reactions and 31 genes.
The model file names no subsystems; reactions are grouped by the subsystem or pathway that their identifiers have in BiGG, VMH, KEGG or MetaCyc, so a group may be only a fragment of its pathway.
Gene identifiers with a prefix, such as nzo:SAMEA4504057_1557, appear to be sequence matches in KEGG and can belong to other species.

reaction | equation | compartment | EC | gene rule | PMID
rxn33696_c: N4-Acetylaminobutanal:NAD+ oxidoreductase | N4-Acetylaminobutanal + H2O + NAD <=> 4-Acetamidobutanoate + NADH + 2 H+ | cytosol | 1.2.1.3 | nzo:SAMEA4504057_1557 or nci:NCTC10296_00768 | -
rxn00002_c: Urea-1-carboxylate amidohydrolase | Allophanate + H2O + 3 H+ => 2 CO2 + 2 NH3 | cytosol | 3.5.1.54 | rle:pRL100433 or ndp:E2C04_14660 or acb:A1S_1269 | -
rxn38909_c: 1-pyrroline-5-carboxylate reductase | L-Proline + NADP <=> 1-Pyrroline-5-carboxylate + NADPH + 2 H+ | cytosol | 1.5.1.2 | aka:TKWG_11425 or nzo:SAMEA4504057_0334 | -
rxn38910_c: 1-pyrroline-5-carboxylate reductase | NAD + L-Proline <=> NADH + 2 H+ + 1-Pyrroline-5-carboxylate | cytosol | 1.5.1.2 | aka:TKWG_11425 or nzo:SAMEA4504057_0334 | -
rxn30397_c: HPROa | trans-4-Hydroxy-L-proline + NAD <=> 3-Hydroxy-L-1-pyrroline-5-carboxylate + NADH + 2 H+ | cytosol | 1.5.1.2 | aka:TKWG_11425 or nzo:SAMEA4504057_0334 | -
rxn30398_c: L-hydroxyproline dehydrogenase (NADP) | NADP + trans-4-Hydroxy-L-proline <=> NADPH + 2 H+ + 3-Hydroxy-L-1-pyrroline-5-carboxylate | cytosol | 1.5.1.2 | aka:TKWG_11425 or nzo:SAMEA4504057_0334 | -
rxn05124_c: rxn05124 | gamma-L-Glutamylputrescine + H2O + O2 => gamma-glutamyl-gamma-butyraldehyde + NH3 + H2O2 | cytosol | 1.4.3.-, 1.4.3.M3 | bac:BamMC406_5161 | -
rxn05126_c: rxn05126 | H2O + NAD + gamma-glutamyl-gamma-butyraldehyde <=> gamma-Glutamyl-GABA + NADH + 2 H+ | cytosol | 1.2.1.- | nzo:SAMEA4504057_0101 | -
rxn05127_c: gamma-glutamyl-gamma aminobutyric acid dehydrogenase | H2O + NADP + gamma-glutamyl-gamma-butyraldehyde <=> NADPH + 2 H+ + gamma-Glutamyl-GABA | cytosol | 1.2.1.- | nzo:SAMEA4504057_0101 | -
rxn30089_c: 2-N-acetyl-L-ornithine:2-oxoglutarate 5-aminotransferase | 2-Oxoglutarate + N-Acetylornithine <=> 2-Acetamido-5-oxopentanoate + L-Glutamate | cytosol | 2.6.1.11 | nzo:SAMEA4504057_1742 | -
rxn38121_c: 2-N-acetyl-L-ornithine:L-glutamate N-acetyltransferase | N-Acetylornithine + L-Glutamate <=> Ornithine + N-Acetyl-L-glutamate | cytosol | 2.3.1.35 | nzo:SAMEA4504057_2216 | -
rxn28051_c: Carbamoyl-phosphate:L-ornithine carbamoyltransferase | Carbamoylphosphate + Ornithine => Citrulline + Phosphate + H+ | cytosol | 2.1.3.3 | nzo:SAMEA4504057_0796 | -
rxn31977_c: Ornithine Decarboxylase | Ornithine + H+ => CO2 + Putrescine | cytosol | 4.1.1.17 | nsh:GXM_10276 | -
rxn30332_c: ACETYLGLUTKIN-RXN | ATP + N-Acetyl-L-glutamate <=> ADP + n-acetylglutamyl-phosphate | cytosol | 2.7.2.8 | nzo:SAMEA4504057_1852 | -
rxn30339_c: N-Acetyl-G-Glutamyl-Phosphate Reductase, Irreversible, Mitochondrial | n-acetylglutamyl-phosphate + NADPH + H+ <=> NADP + Phosphate + 2-Acetamido-5-oxopentanoate | cytosol | 1.2.1.38 | nzo:SAMEA4504057_0839 | -
rxn33610_c: Amino-Acid N-Acetyltransferase | Acetyl-CoA + L-Glutamate => CoA + H+ + N-Acetyl-L-glutamate | cytosol | 2.3.1.1 | nzo:SAMEA4504057_2216 or nzo:SAMEA4504057_0644 or rge:RGE_12990 | -
rxn33820_c: L-Glutamate 5-semialdehyde:NAD+ oxidoreductase | L-Glutamate5-semialdehyde + H2O + NAD <=> NADH + L-Glutamate + 2 H+ | cytosol | 1.2.1.88, 1.5.1.12 | nzo:SAMEA4504057_0804 | -
rxn38123_c: ATP-L-glutamate 5-phosphotransferase | ATP + L-Glutamate <=> L-Glutamyl 5-phosphate + ADP | cytosol | 2.7.2.11 | nzo:SAMEA4504057_0228 | -
rxn34567_c: Glutamate-5-Semialdehyde Dehydrogenase, Glyoxysome | NADPH + H+ + L-Glutamyl 5-phosphate => NADP + Phosphate + L-Glutamate5-semialdehyde | cytosol | 1.2.1.41 | nzo:SAMEA4504057_1354 or mboi:DQF64_00645 | -
rxn32253_c: L-erythro-4-Hydroxyglutamate:2-oxoglutarate aminotransferase | (2S,4R)-2-amino-4-hydroxypentanedioate + 2-Oxoglutarate <=> (2R)-2-hydroxy-4-oxopentanedioate + L-Glutamate | cytosol | 2.6.1.1, 2.6.1.23 | nzo:SAMEA4504057_1471 | -
rxn03424_c: L-erythro-4-Hydroxyglutamate:NAD+ oxidoreductase | 4-Hydroxy-L-glutamate + NADH + 2 H+ <=> L-4-Hydroxyglutamatesemialdehyde + H2O + NAD | cytosol | 1.5.1.12, 1.5.99.8 | nzo:SAMEA4504057_0804 | -
rxn35371_c: ARGDC | L-Arginine + H+ <=> CO2 + Agmatine | cytosol | 4.1.1.19 | nzo:SAMEA4504057_0608 | -
rxn33452_c: Agmatinase | Agmatine + H2O => Urea + Putrescine | cytosol | 3.5.3.11 | nzo:SAMEA4504057_1499 | -
rxn38142_c: 4-Guanidinobutanamide amidohydrolase | 4-Guanidinobutanamide + H2O => 4-Guanidinobutanoate + NH3 | cytosol | 3.5.1.4 | lagg:B0E33_10030 or nci:NCTC10296_00205 or vei:Veis_0353 | -
rxn01635_c: 1-Pyrroline-4-hydroxy-2-carboxylate aminohydrolase (decyclizing) | NH3 + 2,5-Dioxopentanoate => 1-Pyrroline-4-hydroxy-2-carboxylate + H2O + H+ | cytosol | 3.5.4.22 | rep:IE4803_PD00045 | -
rxn02360_c: trans-4-Hydroxy-L-proline 2-epimerase | trans-4-Hydroxy-L-proline <=> cis-4-Hydroxy-D-proline | cytosol | 5.1.1.8 | nzo:SAMEA4504057_0104 | -
rxn02090_c: Creatinine iminohydrolase | Creatinine + H2O + H+ <=> N-Methylhydantoin + NH3 | cytosol | 3.5.4.1, 3.5.4.21 | nma:NMA1129 | -
rxn34581_c: Spermidine Dehydrogenase | H2O + O2 + Spermidine => 1,3-Propanediamine + H2O2 + 4-Aminobutanal | cytosol | 1.5.3.14, 1.5.99.6 | nzo:SAMEA4504057_0868 | -
rxn33132_c: 4-Aminobutyraldehyde:NAD+ oxidoreductase | 4-Aminobutanal + H2O + NADP <=> GABA + NADPH + 2 H+ | cytosol | 1.2.1.3 | nzo:SAMEA4504057_1557 or nci:NCTC10296_00768 | -
rxn30209_c: 1-pyrroline dehydrogenase | H2O + NAD + 4-Aminobutanal <=> NADH + 2 H+ + GABA | cytosol | 1.2.1.-, 1.2.1.19, 1.2.1.3 | nzo:SAMEA4504057_1557 or nci:NCTC10296_00768 | -